Ubiquinone and other terpenoid-quinone biosynthesis in Bacteroides thetaiotaomicron VPI 5482
Subsystem of AGORA2 Bacteroides thetaiotaomicron VPI 5482, a genome-scale metabolic model of Bacteroides thetaiotaomicron VPI 5482, version 2.01. It holds 11 reactions and 14 genes.

1. isochorismate synthase (ICHORS), EC 5.4.99.6
   chorismate <=> Isochorismate  (cytosol)
   Genes: 226186.12.4779.peg
   MetaNetX MNXR3070

2. 2-succinyl-5-enolpyruvyl-6-hydroxy-3-cyclohexene-1-carboxylic-acid synthase (SEPHCHS), EC 2.2.1.9
   2-Oxoglutarate + H+ + Isochorismate => 2-Succinyl-5-enolpyruvyl-6-hydroxy-3-cyclohexene-1-carboxylate + CO2  (cytosol)
   Genes: 226186.12.4780.peg
   MetaNetX MNXR57284

3. 2-succinyl-6-hydroxy-2,4-cyclohexadiene-1-carboxylate synthase (SHCHCS3), EC 4.2.99.20
   2-Succinyl-5-enolpyruvyl-6-hydroxy-3-cyclohexene-1-carboxylate => 2-Succinyl-6-hydroxy-2,4-cyclohexadiene-1-carboxylate + Pyruvate  (cytosol)
   Genes: 226186.12.3420.peg or 226186.12.4778.peg
   MetaNetX MNXR57288

4. O-succinylbenzoate-CoA synthase (SUCBZS), EC 4.2.1.-
   2-Succinyl-6-hydroxy-2,4-cyclohexadiene-1-carboxylate => H2O + o-Succinylbenzoate  (cytosol)
   Genes: 226186.12.4782.peg
   MetaNetX MNXR4945

5. o-succinylbenzoate-CoA ligase (SUCBZL), EC 6.2.1.26
   ATP + CoA + o-Succinylbenzoate => AMP + Diphosphate + O-Succinylbenzoyl-CoA  (cytosol)
   Genes: 226186.12.4783.peg
   MetaNetX MNXR4944

6. naphthoate synthase (NPHS), EC 4.1.3.36
   O-Succinylbenzoyl-CoA => CoA + 1,4-Dihydroxy-2-naphthoate  (cytosol)
   Genes: 226186.12.4781.peg
   MetaNetX MNXR3857

7. 1,4-dihydroxy-2-naphthoate octaprenyltransferase (EC 2.5.1.74) (DHNAOPT)
   1,4-Dihydroxy-2-naphthoate + Phytyl diphosphate <=> CO2 + Demethylphylloquinone + H+ + Diphosphate  (cytosol)
   Genes: 6666666.58896.peg.2158 or 6666666.58896.peg.2159
   MetaNetX MNXR74896

8. 2-heptaprenyl-1,4-naphthoquinone methyltransferase (EC 2.1.1.163) (PHYQS), EC 2.1.1.-
   S-Adenosyl-L-methionine + Demethylphylloquinone <=> S-Adenosyl-L-homocysteine + H+ + phylloquinone  (cytosol)
   Genes: 6666666.58896.peg.4496 or 6666666.58896.peg.897
   MetaNetX MNXR74897

9. S-adenosylmethione:2-demthylmenaquinone methyltransferase (menaquinone 8) (AMMQT8r)
   2-Demethylmenaquinone 8 + S-Adenosyl-L-methionine <=> S-Adenosyl-L-homocysteine + H+ + Menaquinone 8  (cytosol)
   Genes: 226186.12.4284.peg
   MetaNetX MNXR68360

10. 1,4-dihydroxy-2-naphthoate octaprenyltransferase (DHNAOT)
   1,4-Dihydroxy-2-naphthoate + all-trans-Octaprenyl diphosphate => 2-Demethylmenaquinone 8 + CO2 + H+ + Diphosphate  (cytosol)
   Genes: 226186.12.2066.peg or 226186.12.2067.peg

11. 1,4-dihydroxy-2-naphthoate octaprenyltransferase (DHNAOT4), EC 2.5.1.74
   1,4-Dihydroxy-2-naphthoate + H+ + all-trans-Octaprenyl diphosphate => 2-Demethylmenaquinol 8 + CO2 + Diphosphate  (cytosol)
   Genes: 6666666.58896.peg.2158 or 6666666.58896.peg.2159
   MetaNetX MNXR55224